Peroxisomal fatty acid beta-oxidation in Drepanopeziza brunnea f. sp. 'multigermtubi' MB_m1

Class: Lipid metabolism. Proteins placed by automatic annotation (unreviewed entries).

Member: acyl-CoA oxidase (EC 1.3.3.6). Genes: MBM_00470 (K1X8H2)
  a 2,3-saturated acyl-CoA + O2 = a (2E)-enoyl-CoA + H2O2 [RHEA:38959]
